Protein lipoylation via exogenous pathway in Penicillium expansum

Class: Protein modification. Proteins placed by automatic annotation (unreviewed entries).

Other members. Genes: PEX2_024630 (A0A0A2JF31)
